Organism: Brevibacillus laterosporus LMG 15441. Proteins placed by automatic annotation (unreviewed entries).

Sub-pathway: 7,8-dihydroneopterin triphosphate from GTP
Step 1 of 1: GTP cyclohydrolase I (EC 3.5.4.16). Genes: folE (BRLA_c018890, A0A075R404)
  GTP + H2O = 7,8-dihydroneopterin 3'-triphosphate + formate + H(+) [RHEA:17473]

Pathway: 7,8-dihydroneopterin triphosphate biosynthesis (cofactor biosynthesis) in Brevibacillus laterosporus LMG 15441.
